Selenocysteinyl-tRNA(Sec) biosynthesis in Ktedonospora formicarum

Class: Aminoacyl-tRNA biosynthesis. Proteins placed by automatic annotation (unreviewed entries).

Sub-pathway: L-seryl-tRNA(Sec) from L-serine and tRNA(Sec)
Step 1 of 1: serine--tRNA ligase (EC 6.1.1.11). Genes: serS_1 (KSX_13250, A0A8J3HYV4)
  tRNA(Ser) + L-serine + ATP = L-seryl-tRNA(Ser) + AMP + diphosphate + H(+) [RHEA:12292]
  tRNA(Sec) + L-serine + ATP = L-seryl-tRNA(Sec) + AMP + diphosphate + H(+) [RHEA:42580]
Step 1 of 1: serine--tRNA ligase (EC 6.1.1.11). Genes: serS_2 (KSX_15600, A0A8J3HSY7)
  tRNA(Sec) + L-serine + ATP = L-seryl-tRNA(Sec) + AMP + diphosphate + H(+) [RHEA:42580]
  tRNA(Ser) + L-serine + ATP = L-seryl-tRNA(Ser) + AMP + diphosphate + H(+) [RHEA:12292]

Sub-pathway: selenocysteinyl-tRNA(Sec) from L-seryl-tRNA(Sec) (bacterial route)
Step 1 of 1: L-seryl-tRNA(Sec) selenium transferase (EC 2.9.1.1). Genes: selA (KSX_23630, A0A8J3MQQ2)
  L-seryl-tRNA(Sec) + selenophosphate + H(+) = L-selenocysteinyl-tRNA(Sec) + phosphate [RHEA:22728]
